NAD(+) biosynthesis in Zavarzinia aquatilis

Class: Cofactor biosynthesis. Proteins placed by automatic annotation (unreviewed entries).

Sub-pathway: iminoaspartate from L-aspartate (oxidase route)
Step 1 of 1: L-aspartate oxidase (EC 1.4.3.16). Genes: DKG74_02140 (A0A317EI86)
  L-aspartate + O2 = iminosuccinate + H2O2 [RHEA:25876]

Sub-pathway: quinolinate from iminoaspartate
Step 1 of 1: quinolinate synthase (EC 2.5.1.72). Genes: nadA (DKG74_02145, A0A317EGA0)
  iminosuccinate + dihydroxyacetone phosphate = quinolinate + phosphate + 2 H2O + H(+) [RHEA:25888]

Sub-pathway: nicotinate D-ribonucleotide from quinolinate
Step 1 of 1: nicotinate-nucleotide diphosphorylase (carboxylating) (EC 2.4.2.19). Genes: nadC (DKG74_02135, A0A317EFZ7)
  nicotinate beta-D-ribonucleotide + CO2 + diphosphate = quinolinate + 5-phospho-alpha-D-ribose 1-diphosphate + 2 H(+) [RHEA:12733]

Sub-pathway: deamido-NAD(+) from nicotinate D-ribonucleotide
Step 1 of 1: nicotinate-nucleotide adenylyltransferase (EC 2.7.7.18). Genes: nadD (DKG74_08595, A0A317EDE8)
  nicotinate beta-D-ribonucleotide + ATP + H(+) = deamido-NAD(+) + diphosphate [RHEA:22860]

Sub-pathway: NAD(+) from deamido-NAD(+) (L-Gln route)
Step 1 of 1: NAD(+) synthase (glutamine-hydrolyzing) (EC 6.3.5.1). Genes: nadE (DKG74_16540, A0A317E2S1)
  deamido-NAD(+) + L-glutamine + ATP + H2O = L-glutamate + AMP + diphosphate + NAD(+) + H(+) [RHEA:24384]
